A KEGG organism pathway
Organism: Tupaia chinensis (Chinese tree shrew) (Eukaryotes > Animals > Mammals > Scandentia)
The steps and any description are KEGG's general ones. This genome's genes are matched to them by orthology.

Interactions and regulation (reference wiring, genes placed by orthology):
* Key: -> activation, -| inhibition, => induced expression, =| repressed expression, --- binding, -+- dissociation, ..> indirect effect, -/- lost interaction, ... state change.
* MDM2 -| TP53
* EP300/CREBBP -| TP53
* PSMC1 -| RB1

Genes:
* PKM (102484611): pyruvate kinase, muscle [K00873; EC 2.7.1.40]
* PIK3CA (102483329): phosphatidylinositol 4,5-bisphosphate 3-kinase catalytic subunit alpha isoform [K00922; EC 2.7.1.153]
* PIK3CD (102500530): phosphatidylinositol-4,5-bisphosphate 3-kinase catalytic subunit delta [K00922; EC 2.7.1.153]
* PIK3CB (102502163): phosphatidylinositol-4,5-bisphosphate 3-kinase catalytic subunit beta [K00922; EC 2.7.1.153]
* 106736453: phosphatidylinositol 4,5-bisphosphate 3-kinase catalytic subunit alpha isoform-like [K00922; EC 2.7.1.153]
* CDK1 (102489331): cyclin dependent kinase 1 [K02087; EC 2.7.11.22, 2.7.11.23]
* CDK4 (102493291): cyclin dependent kinase 4 [K02089; EC 2.7.11.22]
* CDK6 (102488432): cyclin dependent kinase 6 [K02091; EC 2.7.11.22]
* ATP6V0D2 (102484972): ATPase H+ transporting V0 subunit d2 [K02146]
* ATP6V0D1 (102489386): ATPase H+ transporting V0 subunit d1 [K02146]
* BAD (102498069): BCL2 associated agonist of cell death [K02158]
* BAX (102471776): BCL2 associated X, apoptosis regulator [K02159]
* CASP3 (102472926): caspase 3 [K02187; EC 3.4.22.56]
* 102487119: caspase-3-like [K02187; EC 3.4.22.56]
* CDK2 (102500015): cyclin dependent kinase 2 [K02206; EC 2.7.11.22]
* CHEK1 (102480757): checkpoint kinase 1 [K02216; EC 2.7.11.1]
* POLB (102502435): DNA polymerase beta [K02330; EC 2.7.7.7, 4.2.99.-]
* NFKB1 (102487413): nuclear factor kappa B subunit 1 [K02580]
* PIK3R2 (102469401): phosphoinositide-3-kinase regulatory subunit 2 [K02649]
* PIK3R3 (102484444): phosphoinositide-3-kinase regulatory subunit 3 [K02649]
* PIK3R1 (102484500): phosphoinositide-3-kinase regulatory subunit 1 [K02649]
* HRAS (102493230): HRas proto-oncogene, GTPase [K02833]
* PSMC1 (102487476): 26S proteasome regulatory subunit T2 [K03062]
* TBP (102470240): TATA-box binding protein [K03120]
* TBPL2 (102486811): TATA-box binding protein like 2 [K03120]
* TBPL1 (102498567): TATA-box binding protein like 1 [K03120]
* GTF2A1 (102481735): general transcription factor IIA subunit 1 [K03122]
* GTF2A2 (102496467): general transcription factor IIA subunit 2 [K03123]
* GTF2B (102485775): general transcription factor IIB [K03124]
* GTF2E1 (102495819): general transcription factor IIE subunit 1 [K03136]
* GTF2E2 (102502101): general transcription factor IIE subunit 2 [K03137]
* GTF2H1 (102486096): general transcription factor IIH subunit 1 [K03141]
* GTF2H2 (102488277): general transcription factor IIH subunit 2 [K03142]
* GTF2H3 (102500281): general transcription factor IIH subunit 3 [K03143]
* GTF2H4 (102492935): general transcription factor IIH subunit 4 [K03144]
* LTBR (102481713): lymphotoxin beta receptor [K03159]
* TRADD (102478636): TNFRSF1A associated via death domain [K03171]
* TRAF1 (102493987): TNF receptor associated factor 1 [K03172]
* C8G (102473925): TNF receptor-associated factor 2 [K03173; EC 2.3.2.27]
* TRAF3 (102471499): TNF receptor associated factor 3 [K03174]
* CDC20 (102480852): cell division cycle 20 [K03363]
* SKP2 (102497164): S-phase kinase associated protein 2 [K03875]
* C3 (102487294): complement C3 [K03990]
* CCR3 (102498785): C-C motif chemokine receptor 3 [K04178]
* CCR4 (102503289): C-C motif chemokine receptor 4 [K04179]
* CCR5 (102499203): C-C chemokine receptor type 5 [K04180]
* CCR8 (102492507): C-C motif chemokine receptor 8 [K04183]
* PRKACA (102478525): protein kinase cAMP-activated catalytic subunit alpha [K04345; EC 2.7.11.11]
* PRKACB (102502506): protein kinase cAMP-activated catalytic subunit beta [K04345; EC 2.7.11.11]
* GRB2 (102493080): growth factor receptor bound protein 2 [K04364]
* MAPK3 (102483057): mitogen-activated protein kinase 3 [K04371; EC 2.7.11.24]
* MAPK1 (102496453): mitogen-activated protein kinase 1 [K04371; EC 2.7.11.24]
* ATF4 (102478154): activating transcription factor 4 [K04374]
* SRF (102500554): serum response factor [K04378]
* RAC1 (102479102): ras-related C3 botulinum toxin substrate 1 (rho family, small GTP binding protein Rac1) [K04392]
* CDC42 (102488344): cell division cycle 42 [K04393]
* CASP8 (102498355): caspase 8 [K04398; EC 3.4.22.61]
* MAPKAPK2 (102483974): mitogen-activated protein kinase-activated protein kinase 2 [K04443; EC 2.7.11.1]
* JUN (102496870): Jun proto-oncogene, AP-1 transcription factor subunit [K04448]
* ATF2 (102473406): activating transcription factor 2 [K04450]
* TP53 (102503238): tumor protein p53 [K04451]
* NFKB2 (102497537): nuclear factor kappa B subunit 2 [K04469]
* EP300 (102468175): E1A binding protein p300 [K04498; EC 2.3.1.48]
* CREBBP (102484800): CREB binding protein [K04498; EC 2.3.1.48]
* CCND1 (102490651): cyclin D1 [K04503]
* RHOA (102487039): ras homolog family member A [K04513]
* RBL1 (102485966): RB transcriptional corepressor like 1 [K04681]
* 102495801: cyclin-dependent kinase inhibitor 2B [K04685]
* CDKN2B (102500294): cyclin dependent kinase inhibitor 2B [K04685]
* STAT3 (102492738): signal transducer and activator of transcription 3 [K04692]
* IRF9 (102495534): interferon regulatory factor 9 [K04693]
* NFKBIA (102494635): NFKB inhibitor alpha [K04734]
* RELA (102490451): RELA proto-oncogene, NF-kB subunit [K04735]
* IL6ST (102494199): interleukin 6 signal transducer [K05060]
* IRF3 (102489835): interferon regulatory factor 3 [K05411]
* ACTN4 (102493901): actinin alpha 4 [K05699]
* ACTN1 (102494430): actinin alpha 1 [K05699]
* SRC (102491807): SRC proto-oncogene, non-receptor tyrosine kinase [K05704; EC 2.7.10.2]
* PXN (102499461): paxillin [K05760]
* GSN (102471550): gelsolin [K05768]
* SCIN (102496791): scinderin [K05768]
* LYN (102493585): LYN proto-oncogene, Src family tyrosine kinase [K05854; EC 2.7.10.2]
* SYK (102472653): spleen associated tyrosine kinase [K05855; EC 2.7.10.2]
* CREB1 (102500092): cAMP responsive element binding protein 1 [K05870]
* RBPJ (102471026): recombination signal binding protein for immunoglobulin kappa J region [K06053]
* RBPJL (102483265): recombination signal binding protein for immunoglobulin kappa J region like [K06053]
* KAT2B (102476156): lysine acetyltransferase 2B [K06062; EC 2.3.1.48]
* KAT2A (102480159): lysine acetyltransferase 2A [K06062; EC 2.3.1.48]
* SNW1 (102488157): SNW domain-containing protein 1 [K06063]
* 102488462: SNW domain-containing protein 1 [K06063]
* HDAC1 (102468100): histone deacetylase 1 [K06067; EC 3.5.1.98]
* HDAC2 (102503291): histone deacetylase 2 [K06067; EC 3.5.1.98]
* RB1 (102499507): RB transcriptional corepressor 1 [K06618]
* CDKN1B (102501235): cyclin dependent kinase inhibitor 1B [K06624]
* CDKN1A (102490159): cyclin dependent kinase inhibitor 1A [K06625]
* CCNE1 (102468317): cyclin E1 [K06626]
* CCNE2 (102492088): cyclin E2 [K06626]
* CCNA2 (102475396): cyclin A2 [K06627]
* CCNA1 (102489925): cyclin A1 [K06627]
* YWHAE (102488678): tyrosine 3-monooxygenase/tryptophan 5-monooxygenase activation protein epsilon [K06630]
* MDM2 (102473924): MDM2 proto-oncogene [K06643; EC 2.3.2.27]
* MAD1L1 (102475523): MAD1 mitotic arrest deficient like 1 [K06679]
* 102473125: MHC class I antigen [K06751]
* 102474781: MHC class I antigen [K06751]
* 102477414: MHC class I antigen [K06751]
* 102482093: MHC class I antigen [K06751]
* 102490323: MHC class I antigen [K06751]
* 102490572: MHC class I antigen [K06751]
* 102490747: MHC class I antigen [K06751]
* 102494250: MHC class I antigen [K06751]
* 102496941: MHC class I antigen [K06751]
* 102497506: MHC class I antigen [K06751]
* 102501374: MHC class I antigen [K06751]
* 102502643: MHC class I antigen [K06751]
* IKBKG (102476758): inhibitor of nuclear factor kappa B kinase subunit gamma [K07210]
* KRAS (102500069): KRAS proto-oncogene, GTPase [K07827]
* NRAS (102496534): neuroblastoma RAS viral oncogene homolog [K07828]
* RASA2 (102493211): RAS p21 protein activator 2 [K08053]
* HPN (102472167): hepsin [K08665; EC 3.4.21.106]
* CREB5 (102487006): cAMP responsive element binding protein 5 [K09047]
* 102468245: cyclic AMP-responsive element-binding protein 3-like [K09048]
* CREB3 (102469074): cAMP responsive element binding protein 3 [K09048]
* CREB3L2 (102471928): cAMP responsive element binding protein 3 like 2 [K09048]
* CREB3L3 (102484102): cAMP responsive element binding protein 3 like 3 [K09048]
* CREB3L1 (102491362): cAMP responsive element binding protein 3 like 1 [K09048]
* CREB3L4 (102494703): cAMP responsive element binding protein 3 like 4 [K09048]
* ATF6B (102484080): activating transcription factor 6 beta [K09049]
* REL (102489095): REL proto-oncogene, NF-kB subunit [K09254]
* IRF7 (102487659): interferon regulatory factor 7 [K09447]
* DNAJA3 (102472455): DnaJ homolog subfamily A member 3 [K09504]
* TRAF5 (102478124): TNF receptor associated factor 5 [K09849]
* PMAIP1 (102497162): phorbol-12-myristate-13-acetate-induced protein 1 [K10131]
* CCND2 (102479902): cyclin D2 [K10151]
* CCND3 (102499577): cyclin D3 [K10152]
* UBE3A (102474101): ubiquitin protein ligase E3A [K10587; EC 2.3.2.26]
* 102501148: ubiquitin-protein ligase E3A-like [K10587; EC 2.3.2.26]
* DDB1 (102491328): damage specific DNA binding protein 1 [K10610]
* UBR4 (102500380): ubiquitin protein ligase E3 component n-recognin 4 [K10691; EC 2.3.2.27]
* JAK1 (102471806): Janus kinase 1 [K11217; EC 2.7.10.2]
* JAK3 (102471949): Janus kinase 3 [K11218; EC 2.7.10.2]
* STAT5A (102481444): signal transducer and activator of transcription 5A [K11223]
* STAT5B (102492323): signal transducer and activator of transcription 5B [K11224]
* 102472816: histone H2B [K11252]
* 102473245: histone H2B [K11252]
* 102474490: histone H2B [K11252]
* H2BK1 (102476867): histone H2B [K11252]
* 102478271: histone H2B [K11252]
* 102479125: histone H2B [K11252]
* 102480370: histone H2B [K11252]
* 102483605: histone H2B [K11252]
* 102483788: histone H2B [K11252]
* 102484855: histone H2B [K11252]
* 102487379: histone H2B [K11252]
* 102487563: histone H2B [K11252]
* 102489240: histone H2B [K11252]
* 102489326: histone H2B [K11252]
* 102489647: histone H2B [K11252]
* 102489728: histone H2B [K11252]
* 102490566: histone H2B [K11252]
* 102490906: histone H2B [K11252]
* 102495144: histone H2B [K11252]
* 102502772: histone H2B [K11252]
* 102470378: histone H4 [K11254]
* 102479534: histone H4 [K11254]
* 102482336: histone H4 [K11254]
* 102482767: histone H4 [K11254]
* H4C9 (102486968): histone H4 [K11254]
* H4C14 (102490055): histone H4 [K11254]
* H4C16 (102494923): histone H4 [K11254]
* 102501495: histone H4 [K11254]
* HDAC3 (102472062): histone deacetylase 3 [K11404; EC 3.5.1.98]
* HDAC8 (102484908): histone deacetylase 8 [K11405; EC 3.5.1.98]
* HDAC5 (102481827): histone deacetylase 5 [K11406; EC 3.5.1.98]
* HDAC4 (102490757): histone deacetylase 4 [K11406; EC 3.5.1.98]
* HDAC6 (102487728): histone deacetylase 6 [K11407; EC 3.5.1.98]
* HDAC7 (102501841): histone deacetylase 7 [K11408; EC 3.5.1.98]
* HDAC9 (102499627): histone deacetylase 9 [K11409; EC 3.5.1.98]
* HDAC11 (102482702): histone deacetylase 11 [K11418; EC 3.5.1.98]
* 102476847: ATP-dependent RNA helicase DDX3X [K11594; EC 5.6.2.7]
* DDX3X (102486006): DEAD-box helicase 3, X-linked [K11594; EC 5.6.2.7]
* 102495350: ATP-dependent RNA helicase DDX3X-like [K11594; EC 5.6.2.7]
* CHD4 (102476915): chromodomain-helicase-DNA-binding protein 4 [K11643; EC 5.6.2.-]
* USP7 (102486409): ubiquitin specific peptidase 7 [K11838; EC 3.4.19.12]
* DLG1 (102468222): discs large MAGUK scaffold protein 1 [K12076]
* EGR2 (102474116): early growth response 2 [K12496]
* EGR3 (102468928): early growth response 3 [K12497]
* HNRNPK (102478971): heterogeneous nuclear ribonucleoprotein K [K12886]
* 102493408: heterogeneous nuclear ribonucleoprotein K [K12886]
* BAK1 (102476690): BCL2 antagonist/killer 1 [K14021]
* VDAC3 (102503299): voltage dependent anion channel 3 [K15041]
* VAC14 (102481266): vacuole morphology and inheritance protein 14 [K15305]
* RANBP1 (102483902): Ran-binding protein 1 [K15306]
* SP100 (102477359): SP100 nuclear antigen [K15413]
* SND1 (102471373): staphylococcal nuclease domain-containing protein 1 [K15979]
* MRPS18B (102488057): small subunit ribosomal protein S18b, mitochondrial [K16174]
* SCRIB (102496711): scribbled planar cell polarity protein [K16175]
* EIF2AK2 (102469861): eukaryotic translation initiation factor 2 alpha kinase 2 [K16195; EC 2.7.11.1]
* YWHAB (102483469): tyrosine 3-monooxygenase/tryptophan 5-monooxygenase activation protein beta [K16197]
* YWHAZ (102488182): tyrosine 3-monooxygenase/tryptophan 5-monooxygenase activation protein zeta [K16197]
* YWHAQ (102497318): tyrosine 3-monooxygenase/tryptophan 5-monooxygenase activation protein theta [K16197]
* YWHAH (102471654): tyrosine 3-monooxygenase/tryptophan 5-monooxygenase activation protein eta [K16198]
* YWHAG (102499491): tyrosine 3-monooxygenase/tryptophan 5-monooxygenase activation protein gamma [K16198]
* RBL2 (102476721): RB transcriptional corepressor like 2 [K16332]
* HDAC10 (102488021): histone deacetylase 10 [K18671; EC 3.5.1.98]

The pathway described above: Viral carcinogenesis - Tupaia chinensis (Chinese tree shrew)
KEGG pathway tup05203
Class: Human Diseases > Cancer: overview
